Pathway: Monobactam biosynthesis - Methylobacterium currus
KEGG pathway mee00261
Organism: Methylobacterium currus (Prokaryotes > Bacteria > Alphaproteobacteria > Methylobacterium)
Genes are placed on KEGG's reference pathway by orthology. The organism may not use every step.
Class: Metabolism > Biosynthesis of other secondary metabolites

[Reactions]
- L-Aspartate => 4-Phospho-L-aspartate. ATP + L-Aspartate <=> ADP + 4-Phospho-L-aspartate (R00480, EC 2.7.2.4). Catalysed by aspartate kinase: DA075_19550.
- Sulfate => Adenylyl sulfate. ATP + Sulfate <=> Diphosphate + Adenylyl sulfate (R00529, EC 2.7.7.4). Catalysed by sulfate adenylyltransferase subunit 1: DA075_27050; sulfate adenylyltransferase subunit 2: DA075_27055.
- Pyruvate + L-Aspartate 4-semialdehyde => (2S,4S)-4-Hydroxy-2,3,4,5-tetrahydrodipicolinate. L-Aspartate 4-semialdehyde + Pyruvate <=> (2S,4S)-4-Hydroxy-2,3,4,5-tetrahydrodipicolinate + H2O (R10147, EC 4.3.3.7). Catalysed by 4-hydroxy-tetrahydrodipicolinate synthase: DA075_05300, dapA (DA075_07045), DA075_09115, DA075_11020, DA075_13600, DA075_19055, DA075_23080, DA075_30920.
- (2S,4S)-4-Hydroxy-2,3,4,5-tetrahydrodipicolinate => 2,3,4,5-Tetrahydrodipicolinate. 2,3,4,5-Tetrahydrodipicolinate + NAD+ + H2O <=> (2S,4S)-4-Hydroxy-2,3,4,5-tetrahydrodipicolinate + NADH + H+ (R04198, EC 1.17.1.8). Catalysed by 4-hydroxy-tetrahydrodipicolinate reductase: DA075_16565.
- (2S,4S)-4-Hydroxy-2,3,4,5-tetrahydrodipicolinate => 2,3,4,5-Tetrahydrodipicolinate. 2,3,4,5-Tetrahydrodipicolinate + NADP+ + H2O <=> (2S,4S)-4-Hydroxy-2,3,4,5-tetrahydrodipicolinate + NADPH + H+ (R04199, EC 1.17.1.8). Catalysed by 4-hydroxy-tetrahydrodipicolinate reductase: DA075_16565.

[Other genes on the map]
- DA075_24690: aspartate-semialdehyde dehydrogenase [K00133; EC 1.2.1.11]
